Reactions with no subsystem in Kluyveromyces marxianus (part 8 of 17)
Subsystem of ecModel (Yeast-Species-GEMs, ec_Kluyveromyces_marxianus_GEM), a genome-scale metabolic model of Kluyveromyces marxianus. It holds 3332 reactions and 596 genes.

1451. prot_W0T818_exchange
   -> prot_W0T818  (cytoplasm)
   Genes: LEU2 [W0T818_KLUMD]

1452. prot_W0T830_exchange
   -> prot_W0T830  (cytoplasm)
   Genes: SER33 [W0T830_KLUMD]

1453. prot_W0T871_exchange
   -> prot_W0T871  (cytoplasm)
   Genes: SOD2 [W0T871_KLUMD]

1454. superoxide:superoxide oxidoreductase (No1)
   2 H+ [mitochondrion] + 2 superoxide [mitochondrion] + 4.9157e-07 prot_W0T871 [cytoplasm] -> hydrogen peroxide [mitochondrion] + oxygen [mitochondrion]
   Genes: SOD2 [W0T871_KLUMD]

1455. superoxide:superoxide oxidoreductase (reversible) (No1)
   hydrogen peroxide [mitochondrion] + oxygen [mitochondrion] + 4.9157e-07 prot_W0T871 [cytoplasm] -> 2 H+ [mitochondrion] + 2 superoxide [mitochondrion]
   Genes: SOD2 [W0T871_KLUMD]

1456. prot_W0T878_exchange
   -> prot_W0T878  (cytoplasm)
   Genes: YAH1 [W0T878_KLUMD]

1457. 3-hexaprenyl-4,5-dihydroxybenzoate hydroxylase (No1)
   pmet_r_0043 + 5.4897e-06 prot_W0T878 -> 3-hexaprenyl-4,5-dihydroxybenzoic acid  (cytoplasm)
   Genes: YAH1 [W0T878_KLUMD]

1458. 3-hexaprenyl-4,5-dihydroxybenzoate transport
   3-hexaprenyl-4,5-dihydroxybenzoic acid [cytoplasm] -> 3-hexaprenyl-4,5-dihydroxybenzoic acid [mitochondrion]

1459. 3-hexaprenyl-4,5-dihydroxybenzoate transport (reversible)
   3-hexaprenyl-4,5-dihydroxybenzoic acid [mitochondrion] -> 3-hexaprenyl-4,5-dihydroxybenzoic acid [cytoplasm]

1460. prot_W0T883_exchange
   -> prot_W0T883  (cytoplasm)
   Genes: LSC1 [W0T883_KLUMD]

1461. prot_W0T899_exchange
   -> prot_W0T899  (cytoplasm)
   Genes: LYS4 [W0T899_KLUMD]

1462. prot_W0T8A7_exchange
   -> prot_W0T8A7  (cytoplasm)
   Genes: TRR2 [W0T8A7_KLUMD]

1463. prot_W0T8A8_exchange
   -> prot_W0T8A8  (cytoplasm)
   Genes: ADE2 [W0T8A8_KLUMD]

1464. prot_W0T8A9_exchange
   -> prot_W0T8A9  (cytoplasm)
   Genes: GSY1 [W0T8A9_KLUMD]

1465. prot_W0T8B4_exchange
   -> prot_W0T8B4  (cytoplasm)
   Genes: ARH1 [W0T8B4_KLUMD]

1466. 3-hexaprenyl-4,5-dihydroxybenzoate hydroxylase (No2)
   pmet_r_0043 + 5.4897e-06 prot_W0T8B4 -> 3-hexaprenyl-4,5-dihydroxybenzoic acid  (cytoplasm)
   Genes: ARH1 [W0T8B4_KLUMD]

1467. prot_W0T8B6_exchange
   -> prot_W0T8B6  (cytoplasm)
   Genes: SPE2 [W0T8B6_KLUMD]

1468. prot_W0T8B8_exchange
   -> prot_W0T8B8  (cytoplasm)
   Genes: CAT5 [W0T8B8_KLUMD]

1469. prot_W0T8C0_exchange
   -> prot_W0T8C0  (cytoplasm)
   Genes: YMR099C [W0T8C0_KLUMD]

1470. alpha-D-Glucose 6-phosphate ketol-isomerase (No1)
   alpha-D-Glucose 6-phosphate + 1.4245e-07 prot_W0T8C0 -> beta-D-Glucose 6-phosphate  (cytoplasm)
   Genes: YMR099C [W0T8C0_KLUMD]

1471. alpha-D-Glucose 6-phosphate ketol-isomerase (reversible) (No1)
   beta-D-Glucose 6-phosphate + 6.2282e-07 prot_W0T8C0 -> alpha-D-Glucose 6-phosphate  (cytoplasm)
   Genes: YMR099C [W0T8C0_KLUMD]

1472. prot_W0T8F1_exchange
   -> prot_W0T8F1  (cytoplasm)
   Genes: ACS1 [W0T8F1_KLUMD]

1473. prot_W0T8G0_exchange
   -> prot_W0T8G0  (cytoplasm)
   Genes: SUA5 [W0T8G0_KLUMD]

1474. prot_W0T8G3_exchange
   -> prot_W0T8G3  (cytoplasm)
   Genes: AAH1 [W0T8G3_KLUMD]

1475. prot_W0T8J9_exchange
   -> prot_W0T8J9  (cytoplasm)
   Genes: STE14 [W0T8J9_KLUMD]

1476. prot_W0T8K0_exchange
   -> prot_W0T8K0  (cytoplasm)
   Genes: GLR1 [W0T8K0_KLUMD]

1477. prot_W0T8L0_exchange
   -> prot_W0T8L0  (cytoplasm)
   Genes: MSY1 [W0T8L0_KLUMD]

1478. prot_W0T8N1_exchange
   -> prot_W0T8N1  (cytoplasm)
   Genes: SAH1 [W0T8N1_KLUMD]

1479. prot_W0T8N2_exchange
   -> prot_W0T8N2  (cytoplasm)
   Genes: W0T8N2_KLUMD

1480. "dihydroorotate dehydrogenase, type 2" (No1)
   (S)-dihydroorotate [cytoplasm] + ubiquinone-6 [mitochondrion] + 3.23e-06 prot_W0T8N2 [cytoplasm] -> orotate [cytoplasm] + ubiquinol-6 [mitochondrion]
   Genes: W0T8N2_KLUMD

1481. prot_W0T8P2_exchange
   -> prot_W0T8P2  (cytoplasm)
   Genes: URA1 [W0T8P2_KLUMD]

1482. prot_W0T8R1_exchange
   -> prot_W0T8R1  (cytoplasm)
   Genes: GUT2 [W0T8R1_KLUMD]

1483. prot_W0T8S2_exchange
   -> prot_W0T8S2  (cytoplasm)
   Genes: ILV6 [W0T8S2_KLUMD]

1484. prot_W0T8S9_exchange
   -> prot_W0T8S9  (cytoplasm)
   Genes: PHS1 [W0T8S9_KLUMD]

1485. prot_W0T8T2_exchange
   -> prot_W0T8T2  (cytoplasm)
   Genes: GNA1 [W0T8T2_KLUMD]

1486. prot_W0T8T6_exchange
   -> prot_W0T8T6  (cytoplasm)
   Genes: TRP5 [W0T8T6_KLUMD]

1487. prot_W0T8W7_exchange
   -> prot_W0T8W7  (cytoplasm)
   Genes: HEM1 [W0T8W7_KLUMD]

1488. prot_W0T8Z5_exchange
   -> prot_W0T8Z5  (cytoplasm)
   Genes: AAT2 [W0T8Z5_KLUMD]

1489. prot_W0T913_exchange
   -> prot_W0T913  (cytoplasm)
   Genes: CHO2 [W0T913_KLUMD]

1490. prot_W0T930_exchange
   -> prot_W0T930  (cytoplasm)
   Genes: PMR1 [W0T930_KLUMD]

1491. Calcium-transporting ATPase 2 (EC 3.6.3.8) (Golgi Ca(2+)-ATPase) (No1)
   H2O [Golgi] + Ca(2+) [cytoplasm] + ATP [Golgi] + 7.8468e-07 prot_W0T930 [cytoplasm] -> H+ [Golgi] + phosphate [Golgi] + Ca(2+) [Golgi] + ADP [Golgi]
   Genes: PMR1 [W0T930_KLUMD]

1492. prot_W0T942_exchange
   -> prot_W0T942  (cytoplasm)
   Genes: W0T942_KLUMD

1493. cellobiose glucohydrolase (No1)
   H2O + beta-cellobiose + 8.0875e-07 prot_W0T942 -> 2 beta-D-Glucose  (cytoplasm)
   Genes: W0T942_KLUMD

1494. cellobiose glucohydrolase (reversible) (No1)
   2 beta-D-Glucose + 8.0875e-07 prot_W0T942 -> H2O + beta-cellobiose  (cytoplasm)
   Genes: W0T942_KLUMD

1495. prot_W0T965_exchange
   -> prot_W0T965  (cytoplasm)
   Genes: HEM12 [W0T965_KLUMD]

1496. prot_W0T992_exchange
   -> prot_W0T992  (cytoplasm)
   Genes: AHP1 [W0T992_KLUMD]

1497. prot_W0T997_exchange
   -> prot_W0T997  (cytoplasm)
   Genes: HEM15 [W0T997_KLUMD]

1498. prot_W0T9D3_exchange
   -> prot_W0T9D3  (cytoplasm)
   Genes: MVD1 [W0T9D3_KLUMD]

1499. prot_W0T9D6_exchange
   -> prot_W0T9D6  (cytoplasm)
   Genes: FOL3 [W0T9D6_KLUMD]

1500. prot_W0T9E2_exchange
   -> prot_W0T9E2  (cytoplasm)
   Genes: GPH1 [W0T9E2_KLUMD]

1501. prot_W0T9G2_exchange
   -> prot_W0T9G2  (cytoplasm)
   Genes: MET13 [W0T9G2_KLUMD]

1502. prot_W0T9J2_exchange
   -> prot_W0T9J2  (cytoplasm)
   Genes: MNL2 [W0T9J2_KLUMD]

1503. prot_W0T9M1_exchange
   -> prot_W0T9M1  (cytoplasm)
   Genes: TYS1 [W0T9M1_KLUMD]

1504. prot_W0T9M7_exchange
   -> prot_W0T9M7  (cytoplasm)
   Genes: GAL7 [W0T9M7_KLUMD]

1505. prot_W0T9N5_exchange
   -> prot_W0T9N5  (cytoplasm)
   Genes: COX10 [W0T9N5_KLUMD]

1506. prot_W0T9P8_exchange
   -> prot_W0T9P8  (cytoplasm)
   Genes: ALG14 [W0T9P8_KLUMD]

1507. prot_W0T9T0_exchange
   -> prot_W0T9T0  (cytoplasm)
   Genes: ARO1 [W0T9T0_KLUMD]

1508. prot_W0T9T6_exchange
   -> prot_W0T9T6  (cytoplasm)
   Genes: GRX3 [W0T9T6_KLUMD]

1509. prot_W0T9U4_exchange
   -> prot_W0T9U4  (cytoplasm)
   Genes: LYS1 [W0T9U4_KLUMD]

1510. prot_W0T9W3_exchange
   -> prot_W0T9W3  (cytoplasm)
   Genes: FBA1 [W0T9W3_KLUMD]

1511. prot_W0T9Z2_exchange
   -> prot_W0T9Z2  (cytoplasm)
   Genes: ERG12 [W0T9Z2_KLUMD]

1512. prot_W0T9Z7_exchange
   -> prot_W0T9Z7  (cytoplasm)
   Genes: ERG7 [W0T9Z7_KLUMD]

1513. prot_W0TA03_exchange
   -> prot_W0TA03  (cytoplasm)
   Genes: SDH1 [W0TA03_KLUMD]

1514. prot_W0TA07_exchange
   -> prot_W0TA07  (cytoplasm)
   Genes: SPO14 [W0TA07_KLUMD]

1515. prot_W0TA21_exchange
   -> prot_W0TA21  (cytoplasm)
   Genes: GRX5 [W0TA21_KLUMD]

1516. prot_W0TA32_exchange
   -> prot_W0TA32  (cytoplasm)
   Genes: PDE2 [W0TA32_KLUMD]

1517. prot_W0TA54_exchange
   -> prot_W0TA54  (cytoplasm)
   Genes: PPX1 [W0TA54_KLUMD]

1518. Triphosphate phosphohydrolase (No1)
   1.8057e-09 prot_W0TA54 + pmet_r_4403 -> diphosphate + phosphate  (cytoplasm)
   Genes: PPX1 [W0TA54_KLUMD]

1519. prot_W0TA79_exchange
   -> prot_W0TA79  (cytoplasm)
   Genes: ERG11 [W0TA79_KLUMD]

1520. prot_W0TA80_exchange
   -> prot_W0TA80  (cytoplasm)
   Genes: ISN1 [W0TA80_KLUMD]

1521. prot_W0TA84_exchange
   -> prot_W0TA84  (cytoplasm)
   Genes: VIP1 [W0TA84_KLUMD]

1522. 4PP-IP5 depyrophosphorylation to IP6 (No1)
   pmet_r_0073 + 7.3099e-06 prot_W0TA84 -> 2 H+ + myo-inositol hexakisphosphate + phosphate  (cytoplasm)
   Genes: VIP1 [W0TA84_KLUMD]

1523. inositol hexakisphosphate transport
   myo-inositol hexakisphosphate [cytoplasm] -> myo-inositol hexakisphosphate [nucleus]

1524. inositol hexakisphosphate transport (reversible)
   myo-inositol hexakisphosphate [nucleus] -> myo-inositol hexakisphosphate [cytoplasm]

1525. myo-inositol phosphate transport via diffusion (extracellular to periplasm) (reversible)
   myo-inositol hexakisphosphate [cytoplasm] -> myo-inositol hexakisphosphate [extracellular]

1526. myo-inositol phosphate transport via diffusion (extracellular to periplasm)
   myo-inositol hexakisphosphate [extracellular] -> myo-inositol hexakisphosphate [cytoplasm]

1527. 4PP-IP5 depyrophosphorylation to IP6 (reversible) (arm)
   2 H+ + myo-inositol hexakisphosphate + phosphate -> pmet_r_0073_REV  (cytoplasm)
   Genes: VIP1 [W0TA84_KLUMD] or DDP1 [W0TAY9_KLUMD]

1528. 4PP-IP5 depyrophosphorylation to IP6 (reversible) (No1)
   7.3099e-06 prot_W0TA84 + pmet_r_0073_REV -> 4-diphospho-1D-myo-inositol pentakisphosphate + H2O  (cytoplasm)
   Genes: VIP1 [W0TA84_KLUMD]

1529. 4PP-IP5 depyrophosphorylation to IP6 (arm)
   4-diphospho-1D-myo-inositol pentakisphosphate + H2O -> pmet_r_0073  (cytoplasm)
   Genes: VIP1 [W0TA84_KLUMD] or DDP1 [W0TAY9_KLUMD]

1530. 4PP-IP5 depyrophosphorylation to IP6 (No2)
   pmet_r_0073 + 7.3099e-06 prot_W0TAY9 -> 2 H+ + myo-inositol hexakisphosphate + phosphate  (cytoplasm)
   Genes: DDP1 [W0TAY9_KLUMD]

1531. 6PP-IP5 depyrophosphorylation to IP6 (reversible) (arm)
   2 H+ + myo-inositol hexakisphosphate + phosphate -> pmet_r_0092_REV  (cytoplasm)
   Genes: VIP1 [W0TA84_KLUMD] or DDP1 [W0TAY9_KLUMD]

1532. 6PP-IP5 depyrophosphorylation to IP6 (reversible) (No1)
   7.3099e-06 prot_W0TA84 + pmet_r_0092_REV -> 6-diphospho-1D-myo-inositol pentakisphosphate + H2O  (cytoplasm)
   Genes: VIP1 [W0TA84_KLUMD]

1533. 6PP-IP5 depyrophosphorylation to IP6 (arm)
   6-diphospho-1D-myo-inositol pentakisphosphate + H2O -> pmet_r_0092  (cytoplasm)
   Genes: VIP1 [W0TA84_KLUMD] or DDP1 [W0TAY9_KLUMD]

1534. 6PP-IP5 depyrophosphorylation to IP6 (No1)
   7.3099e-06 prot_W0TA84 + pmet_r_0092 -> 2 H+ + myo-inositol hexakisphosphate + phosphate  (cytoplasm)
   Genes: VIP1 [W0TA84_KLUMD]

1535. 6PP-IP5 depyrophosphorylation to IP6 (No2)
   7.3099e-06 prot_W0TAY9 + pmet_r_0092 -> 2 H+ + myo-inositol hexakisphosphate + phosphate  (cytoplasm)
   Genes: DDP1 [W0TAY9_KLUMD]

1536. 6PP-IP5 depyrophosphorylation to IP6 (reversible) (No2)
   7.3099e-06 prot_W0TAY9 + pmet_r_0092_REV -> 6-diphospho-1D-myo-inositol pentakisphosphate + H2O  (cytoplasm)
   Genes: DDP1 [W0TAY9_KLUMD]

1537. 4PP-IP5 depyrophosphorylation to IP6 (reversible) (No2)
   7.3099e-06 prot_W0TAY9 + pmet_r_0073_REV -> 4-diphospho-1D-myo-inositol pentakisphosphate + H2O  (cytoplasm)
   Genes: DDP1 [W0TAY9_KLUMD]

1538. 5PP-IP5 pyrophosphorylation to 4,5-PP2-IP4 (No1)
   5-diphospho-1D-myo-inositol pentakisphosphate + 2 H+ + phosphate + 7.3099e-06 prot_W0TA84 -> 4,5-bis(diphospho)-1D-myo-inositol tetrakisphosphate + H2O  (cytoplasm)
   Genes: VIP1 [W0TA84_KLUMD]

1539. 5PP-IP5 pyrophosphorylation to 4,5-PP2-IP4 (reversible) (No1)
   4,5-bis(diphospho)-1D-myo-inositol tetrakisphosphate + H2O + 7.3099e-06 prot_W0TA84 -> 5-diphospho-1D-myo-inositol pentakisphosphate + 2 H+ + phosphate  (cytoplasm)
   Genes: VIP1 [W0TA84_KLUMD]

1540. 5-diphosphoinositol-1,2,3,4,6-pentakisphosphate diphosphohydrolase, EC 3.6.1.52, 3.6.1.60
   5-diphospho-1D-myo-inositol pentakisphosphate + H2O -> 2 H+ + myo-inositol hexakisphosphate + phosphate  (cytoplasm)
   Genes: DDP1 [W0TAY9_KLUMD]

1541. 5PP-IP5 pyrophosphorylation to 5,6-PP2-IP4 (No1)
   5-diphospho-1D-myo-inositol pentakisphosphate + 2 H+ + phosphate + 7.3099e-06 prot_W0TA84 -> 5,6-bis(diphospho)-1D-myo-inositol tetrakisphosphate + H2O  (cytoplasm)
   Genes: VIP1 [W0TA84_KLUMD]

1542. diphosphoinositol-1,3,4,6-tetrakisphosphate diphosphohydrolase, EC 3.6.1.52, 3.6.1.60
   5,6-bis(diphospho)-1D-myo-inositol tetrakisphosphate + 3 H2O -> 6 H+ + myo-inositol 1,3,4,5,6-pentakisphosphate + 3 phosphate  (cytoplasm)
   Genes: DDP1 [W0TAY9_KLUMD]

1543. 1D-myo-inositol 1,3,4,5,6-pentakisphosphate diffusion
   myo-inositol 1,3,4,5,6-pentakisphosphate [cytoplasm] -> myo-inositol 1,3,4,5,6-pentakisphosphate [nucleus]

1544. 1D-myo-inositol 1,3,4,5,6-pentakisphosphate diffusion (reversible)
   myo-inositol 1,3,4,5,6-pentakisphosphate [nucleus] -> myo-inositol 1,3,4,5,6-pentakisphosphate [cytoplasm]

1545. 5PP-IP5 pyrophosphorylation to 5,6-PP2-IP4 (reversible) (No1)
   5,6-bis(diphospho)-1D-myo-inositol tetrakisphosphate + H2O + 7.3099e-06 prot_W0TA84 -> 5-diphospho-1D-myo-inositol pentakisphosphate + 2 H+ + phosphate  (cytoplasm)
   Genes: VIP1 [W0TA84_KLUMD]

1546. prot_W0TA94_exchange
   -> prot_W0TA94  (cytoplasm)
   Genes: THI80 [W0TA94_KLUMD]

1547. prot_W0TAE4_exchange
   -> prot_W0TAE4  (cytoplasm)
   Genes: DOT1 [W0TAE4_KLUMD]

1548. prot_W0TAM2_exchange
   -> prot_W0TAM2  (cytoplasm)
   Genes: HIS3 [W0TAM2_KLUMD]

1549. prot_W0TAN7_exchange
   -> prot_W0TAN7  (cytoplasm)
   Genes: GAD1 [W0TAN7_KLUMD]

1550. prot_W0TAQ7_exchange
   -> prot_W0TAQ7  (cytoplasm)
   Genes: DTD1 [W0TAQ7_KLUMD]

1551. D-aminoacyl-tRNA deacylase (DTD) (EC 3.1.1.96) (D-tyrosyl-tRNA(Tyr) deacylase) (Gly-tRNA(Ala) deacylase) (EC 3.1.1.-) (No1)
   H2O + D-tyrosyl-tRNA(Tyr) + 9.2593e-07 prot_W0TAQ7 -> H+ + tRNA(Tyr) + D-tyrosine  (cytoplasm)
   Genes: DTD1 [W0TAQ7_KLUMD]

1552. D-aminoacyl-tRNA deacylase (DTD) (EC 3.1.1.96) (D-tyrosyl-tRNA(Tyr) deacylase) (Gly-tRNA(Ala) deacylase) (EC 3.1.1.-) (reversible) (No1)
   H+ + tRNA(Tyr) + D-tyrosine + 9.2593e-07 prot_W0TAQ7 -> H2O + D-tyrosyl-tRNA(Tyr)  (cytoplasm)
   Genes: DTD1 [W0TAQ7_KLUMD]

1553. prot_W0TAQ9_exchange
   -> prot_W0TAQ9  (cytoplasm)
   Genes: DPM1 [W0TAQ9_KLUMD]

1554. prot_W0TAT2_exchange
   -> prot_W0TAT2  (cytoplasm)
   Genes: PSD1 [W0TAT2_KLUMD]

1555. prot_W0TAV6_exchange
   -> prot_W0TAV6  (cytoplasm)
   Genes: ILV5 [W0TAV6_KLUMD]

1556. prot_W0TAW0_exchange
   -> prot_W0TAW0  (cytoplasm)
   Genes: FAS1 [W0TAW0_KLUMD]

1557. prot_W0TAY5_exchange
   -> prot_W0TAY5  (cytoplasm)
   Genes: ALE1 [W0TAY5_KLUMD]

1558. prot_W0TAY9_exchange
   -> prot_W0TAY9  (cytoplasm)
   Genes: DDP1 [W0TAY9_KLUMD]

1559. prot_W0TAZ1_exchange
   -> prot_W0TAZ1  (cytoplasm)
   Genes: ERG6 [W0TAZ1_KLUMD]

1560. prot_W0TAZ2_exchange
   -> prot_W0TAZ2  (cytoplasm)
   Genes: NPT1 [W0TAZ2_KLUMD]

1561. prot_W0TB75_exchange
   -> prot_W0TB75  (cytoplasm)
   Genes: LIP5 [W0TB75_KLUMD]

1562. prot_W0TB92_exchange
   -> prot_W0TB92  (cytoplasm)
   Genes: KCS1 [W0TB92_KLUMD]

1563. prot_W0TBD2_exchange
   -> prot_W0TBD2  (cytoplasm)
   Genes: ARO3 [W0TBD2_KLUMD]

1564. prot_W0TBE8_exchange
   -> prot_W0TBE8  (cytoplasm)
   Genes: KRS1 [W0TBE8_KLUMD]

1565. prot_W0TBF6_exchange
   -> prot_W0TBF6  (cytoplasm)
   Genes: SDH3 [W0TBF6_KLUMD]

1566. prot_W0TBI6_exchange
   -> prot_W0TBI6  (cytoplasm)
   Genes: CBR1 [W0TBI6_KLUMD]

1567. NADH:ferricytochrome-b5 oxidoreductase (No1)
   pmet_r_4196 [endoplasmic reticulum] + 2.5253e-07 prot_W0TBI6 [cytoplasm] -> H+ [endoplasmic reticulum] + NAD [endoplasmic reticulum] + 2 Ferrocytochrome b5 [endoplasmic reticulum]
   Genes: CBR1 [W0TBI6_KLUMD]

1568. NADH:ferricytochrome-b5 oxidoreductase (reversible) (arm)
   H+ + NAD + 2 Ferrocytochrome b5 -> pmet_r_4196_REV  (endoplasmic reticulum)
   Genes: CBR1 [W0TBI6_KLUMD] or PGA3 [W0TFF3_KLUMD]

1569. NADH:ferricytochrome-b5 oxidoreductase (reversible) (No1)
   9.2593e-07 prot_W0TBI6 [cytoplasm] + pmet_r_4196_REV [endoplasmic reticulum] -> NADH [endoplasmic reticulum] + 2 Ferricytochrome b5 [endoplasmic reticulum]
   Genes: CBR1 [W0TBI6_KLUMD]

1570. NADH:ferricytochrome-b5 oxidoreductase (arm)
   NADH + 2 Ferricytochrome b5 -> pmet_r_4196  (endoplasmic reticulum)
   Genes: CBR1 [W0TBI6_KLUMD] or PGA3 [W0TFF3_KLUMD]

1571. NADH:ferricytochrome-b5 oxidoreductase (No2)
   pmet_r_4196 [endoplasmic reticulum] + 2.5253e-07 prot_W0TFF3 [cytoplasm] -> H+ [endoplasmic reticulum] + NAD [endoplasmic reticulum] + 2 Ferrocytochrome b5 [endoplasmic reticulum]
   Genes: PGA3 [W0TFF3_KLUMD]

1572. NADH:ferricytochrome-b5 oxidoreductase (reversible) (No2)
   9.2593e-07 prot_W0TFF3 [cytoplasm] + pmet_r_4196_REV [endoplasmic reticulum] -> NADH [endoplasmic reticulum] + 2 Ferricytochrome b5 [endoplasmic reticulum]
   Genes: PGA3 [W0TFF3_KLUMD]

1573. prot_W0TBJ2_exchange
   -> prot_W0TBJ2  (cytoplasm)
   Genes: GWT1 [W0TBJ2_KLUMD]

1574. prot_W0TBL5_exchange
   -> prot_W0TBL5  (cytoplasm)
   Genes: PSD2 [W0TBL5_KLUMD]

1575. prot_W0TBL9_exchange
   -> prot_W0TBL9  (cytoplasm)
   Genes: RNR2 [W0TBL9_KLUMD]

1576. prot_W0TBT7_exchange
   -> prot_W0TBT7  (cytoplasm)
   Genes: ALG8 [W0TBT7_KLUMD]

1577. prot_W0TBT9_exchange
   -> prot_W0TBT9  (cytoplasm)
   Genes: OSM1 [W0TBT9_KLUMD]

1578. prot_W0TBU7_exchange
   -> prot_W0TBU7  (cytoplasm)
   Genes: CYC7 [W0TBU7_KLUMD]

1579. prot_W0TBW1_exchange
   -> prot_W0TBW1  (cytoplasm)
   Genes: GCV1 [W0TBW1_KLUMD]

1580. prot_W0TBX1_exchange
   -> prot_W0TBX1  (cytoplasm)
   Genes: KGD2 [W0TBX1_KLUMD]

1581. prot_W0TBX8_exchange
   -> prot_W0TBX8  (cytoplasm)
   Genes: MNS1 [W0TBX8_KLUMD]

1582. prot_W0TBY7_exchange
   -> prot_W0TBY7  (cytoplasm)
   Genes: PUT1 [W0TBY7_KLUMD]

1583. prot_W0TBZ3_exchange
   -> prot_W0TBZ3  (cytoplasm)
   Genes: ELO3 [W0TBZ3_KLUMD]

1584. prot_W0TC56_exchange
   -> prot_W0TC56  (cytoplasm)
   Genes: HOM3 [W0TC56_KLUMD]

1585. prot_W0TC82_exchange
   -> prot_W0TC82  (cytoplasm)
   Genes: PUT2 [W0TC82_KLUMD]

1586. prot_W0TCC3_exchange
   -> prot_W0TCC3  (cytoplasm)
   Genes: CAR1 [W0TCC3_KLUMD]

1587. prot_W0TCI5_exchange
   -> prot_W0TCI5  (cytoplasm)
   Genes: ATG15 [W0TCI5_KLUMD]

1588. prot_W0TCJ3_exchange
   -> prot_W0TCJ3  (cytoplasm)
   Genes: ALA1 [W0TCJ3_KLUMD]

1589. prot_W0TCN9_exchange
   -> prot_W0TCN9  (cytoplasm)
   Genes: ARG82 [W0TCN9_KLUMD]

1590. prot_W0TCQ7_exchange
   -> prot_W0TCQ7  (cytoplasm)
   Genes: ALG13 [W0TCQ7_KLUMD]

1591. prot_W0TCR3_exchange
   -> prot_W0TCR3  (cytoplasm)
   Genes: GCV3 [W0TCR3_KLUMD]

1592. prot_W0TCR6_exchange
   -> prot_W0TCR6  (cytoplasm)
   Genes: LEU1 [W0TCR6_KLUMD]

1593. prot_W0TCR7_exchange
   -> prot_W0TCR7  (cytoplasm)
   Genes: MAP1 [W0TCR7_KLUMD]

1594. prot_W0TCV6_exchange
   -> prot_W0TCV6  (cytoplasm)
   Genes: TAL1 [W0TCV6_KLUMD]

1595. prot_W0TCW7_exchange
   -> prot_W0TCW7  (cytoplasm)
   Genes: ARG7 [W0TCW7_KLUMD]

1596. prot_W0TCY6_exchange
   -> prot_W0TCY6  (cytoplasm)
   Genes: ZWF1 [W0TCY6_KLUMD]

1597. prot_W0TCY7_exchange
   -> prot_W0TCY7  (cytoplasm)
   Genes: DAS2 [W0TCY7_KLUMD]

1598. prot_W0TCZ2_exchange
   -> prot_W0TCZ2  (cytoplasm)
   Genes: W0TCZ2_KLUMD

1599. prot_W0TD40_exchange
   -> prot_W0TD40  (cytoplasm)
   Genes: YJL068C [W0TD40_KLUMD]

1600. prot_W0TD47_exchange
   -> prot_W0TD47  (cytoplasm)
   Genes: COQ9 [W0TD47_KLUMD]

1601. prot_W0TD64_exchange
   -> prot_W0TD64  (cytoplasm)
   Genes: GCV2 [W0TD64_KLUMD]

1602. prot_W0TD84_exchange
   -> prot_W0TD84  (cytoplasm)
   Genes: MDH3 [W0TD84_KLUMD]

1603. prot_W0TD86_exchange
   -> prot_W0TD86  (cytoplasm)
   Genes: GPI10 [W0TD86_KLUMD]

1604. prot_W0TD99_exchange
   -> prot_W0TD99  (cytoplasm)
   Genes: RPE1 [W0TD99_KLUMD]

1605. prot_W0TDA2_exchange
   -> prot_W0TDA2  (cytoplasm)
   Genes: PMI40 [W0TDA2_KLUMD]

1606. prot_W0TDD2_exchange
   -> prot_W0TDD2  (cytoplasm)
   Genes: CTT1 [W0TDD2_KLUMD]

1607. prot_W0TDD4_exchange
   -> prot_W0TDD4  (cytoplasm)
   Genes: EHD3 [W0TDD4_KLUMD]

1608. 3-Hydroxy-2-methylpropanoyl-CoA hydrolase (No1)
   H2O [mitochondrion] + 3-hydroxy-2-methylpropanoyl-CoA [mitochondrion] + 1.0443e-06 prot_W0TDD4 [cytoplasm] -> coenzyme A [mitochondrion] + H+ [mitochondrion] + 3-hydroxy-2-methylpropanoate [mitochondrion]
   Genes: EHD3 [W0TDD4_KLUMD]

1609. 3-Hydroxy-2-methylpropanoyl-CoA hydrolase (reversible) (No1)
   coenzyme A [mitochondrion] + H+ [mitochondrion] + 3-hydroxy-2-methylpropanoate [mitochondrion] + 1.0443e-06 prot_W0TDD4 [cytoplasm] -> H2O [mitochondrion] + 3-hydroxy-2-methylpropanoyl-CoA [mitochondrion]
   Genes: EHD3 [W0TDD4_KLUMD]

1610. (S)-3-Hydroxyisobutyryl-CoA hydro-lyase (No1)
   (3S)-hydroxybutanoyl-CoA + 1.0443e-06 prot_W0TDD4 -> H2O + (2E)-2-methylpropenoyl-CoA  (cytoplasm)
   Genes: EHD3 [W0TDD4_KLUMD]

1611. (S)-3-Hydroxyisobutyryl-CoA hydro-lyase (reversible) (No1)
   H2O + (2E)-2-methylpropenoyl-CoA + 1.0443e-06 prot_W0TDD4 -> (3S)-hydroxybutanoyl-CoA  (cytoplasm)
   Genes: EHD3 [W0TDD4_KLUMD]

1612. prot_W0TDE8_exchange
   -> prot_W0TDE8  (cytoplasm)
   Genes: PIS1 [W0TDE8_KLUMD]

1613. prot_W0TDE9_exchange
   -> prot_W0TDE9  (cytoplasm)
   Genes: TPI1 [W0TDE9_KLUMD]

1614. prot_W0TDF9_exchange
   -> prot_W0TDF9  (cytoplasm)
   Genes: CAR2 [W0TDF9_KLUMD]

1615. prot_W0TDH3_exchange
   -> prot_W0TDH3  (cytoplasm)
   Genes: PDE1 [W0TDH3_KLUMD]

1616. prot_W0TDL8_exchange
   -> prot_W0TDL8  (cytoplasm)
   Genes: SLC1 [W0TDL8_KLUMD]

1617. prot_W0TDN5_exchange
   -> prot_W0TDN5  (cytoplasm)
   Genes: CYT2 [W0TDN5_KLUMD]

1618. Cytochrome c apocytochrome-c-lyase (No2)
   pmet_r_4152 [mitochondrion] + 4.1459e-08 prot_W0TDN5 [cytoplasm] -> ferroheme b [mitochondrion] + Apocytochrome c [mitochondrion]
   Genes: CYT2 [W0TDN5_KLUMD]

1619. Cytochrome c apocytochrome-c-lyase (reversible) (arm)
   ferroheme b + Apocytochrome c -> pmet_r_4152_REV  (mitochondrion)
   Genes: CYC3 [W0TK60_KLUMD] or CYT2 [W0TDN5_KLUMD]

1620. Cytochrome c apocytochrome-c-lyase (reversible) (No1)
   4.1459e-08 prot_W0TK60 [cytoplasm] + pmet_r_4152_REV [mitochondrion] -> Cytochrome c [mitochondrion]
   Genes: CYC3 [W0TK60_KLUMD]

1621. Cytochrome c apocytochrome-c-lyase (arm)
   Cytochrome c -> pmet_r_4152  (mitochondrion)
   Genes: CYC3 [W0TK60_KLUMD] or CYT2 [W0TDN5_KLUMD]

1622. Cytochrome c apocytochrome-c-lyase (No1)
   pmet_r_4152 [mitochondrion] + 4.1459e-08 prot_W0TK60 [cytoplasm] -> ferroheme b [mitochondrion] + Apocytochrome c [mitochondrion]
   Genes: CYC3 [W0TK60_KLUMD]

1623. Cytochrome c apocytochrome-c-lyase (reversible) (No2)
   4.1459e-08 prot_W0TDN5 [cytoplasm] + pmet_r_4152_REV [mitochondrion] -> Cytochrome c [mitochondrion]
   Genes: CYT2 [W0TDN5_KLUMD]

1624. prot_W0TDS0_exchange
   -> prot_W0TDS0  (cytoplasm)
   Genes: ILV1 [W0TDS0_KLUMD]

1625. prot_W0TDT2_exchange
   -> prot_W0TDT2  (cytoplasm)
   Genes: PYK2 [W0TDT2_KLUMD]

1626. prot_W0TDU0_exchange
   -> prot_W0TDU0  (cytoplasm)
   Genes: FAP7 [W0TDU0_KLUMD]

1627. prot_W0TDV8_exchange
   -> prot_W0TDV8  (cytoplasm)
   Genes: ALG9 [W0TDV8_KLUMD]

1628. prot_W0TDW1_exchange
   -> prot_W0TDW1  (cytoplasm)
   Genes: QNS1 [W0TDW1_KLUMD]

1629. prot_W0TDY2_exchange
   -> prot_W0TDY2  (cytoplasm)
   Genes: KGD1 [W0TDY2_KLUMD]

1630. prot_W0TE22_exchange
   -> prot_W0TE22  (cytoplasm)
   Genes: SEC53 [W0TE22_KLUMD]

1631. prot_W0TE54_exchange
   -> prot_W0TE54  (cytoplasm)
   Genes: MRI1 [W0TE54_KLUMD]

1632. 5-methylthioribose-1-phosphate isomerase (No1)
   S-methyl-5-thio-alpha-D-ribose 1-phosphate + 1.6633e-08 prot_W0TE54 -> S-methyl-5-thio-D-ribulose 1-phosphate  (cytoplasm)
   Genes: MRI1 [W0TE54_KLUMD]

1633. 5-methylthio-5-deoxy-D-ribulose 1-phosphate dehydratase
   S-methyl-5-thio-D-ribulose 1-phosphate -> 5-(methylsulfanyl)-2,3-dioxopentyl phosphate + H2O  (cytoplasm)
   Genes: MDE1 [W0TE93_KLUMD]

1634. 5-methylthioribose-1-phosphate isomerase (reversible) (No1)
   S-methyl-5-thio-D-ribulose 1-phosphate + 1.6633e-08 prot_W0TE54 -> S-methyl-5-thio-alpha-D-ribose 1-phosphate  (cytoplasm)
   Genes: MRI1 [W0TE54_KLUMD]

1635. prot_W0TE67_exchange
   -> prot_W0TE67  (cytoplasm)
   Genes: URA6 [W0TE67_KLUMD]

1636. prot_W0TE83_exchange
   -> prot_W0TE83  (cytoplasm)
   Genes: HIS6 [W0TE83_KLUMD]

1637. prot_W0TE88_exchange
   -> prot_W0TE88  (cytoplasm)
   Genes: TRX2 [W0TE88_KLUMD]

1638. prot_W0TEC0_exchange
   -> prot_W0TEC0  (cytoplasm)
   Genes: ATH1 [W0TEC0_KLUMD]

1639. prot_W0TEC7_exchange
   -> prot_W0TEC7  (cytoplasm)
   Genes: NTH2 [W0TEC7_KLUMD]

1640. prot_W0TED6_exchange
   -> prot_W0TED6  (cytoplasm)
   Genes: PRO3 [W0TED6_KLUMD]

1641. prot_W0TEE1_exchange
   -> prot_W0TEE1  (cytoplasm)
   Genes: HMG1 [W0TEE1_KLUMD]

1642. prot_W0TEG4_exchange
   -> prot_W0TEG4  (cytoplasm)
   Genes: IDP1 [W0TEG4_KLUMD]

1643. prot_W0TEG9_exchange
   -> prot_W0TEG9  (cytoplasm)
   Genes: MDH1 [W0TEG9_KLUMD]

1644. prot_W0TEH1_exchange
   -> prot_W0TEH1  (cytoplasm)
   Genes: URK1 [W0TEH1_KLUMD]

1645. prot_W0TEI0_exchange
   -> prot_W0TEI0  (cytoplasm)
   Genes: ALG12 [W0TEI0_KLUMD]

1646. prot_W0TEK0_exchange
   -> prot_W0TEK0  (cytoplasm)
   Genes: FAS2 [W0TEK0_KLUMD]

1647. prot_W0TEM5_exchange
   -> prot_W0TEM5  (cytoplasm)
   Genes: PNP1 [W0TEM5_KLUMD]

1648. prot_W0TEQ7_exchange
   -> prot_W0TEQ7  (cytoplasm)
   Genes: PPN1 [W0TEQ7_KLUMD]

1649. Triphosphate phosphohydrolase (No2)
   1.8057e-09 prot_W0TEQ7 + pmet_r_4403 -> diphosphate + phosphate  (cytoplasm)
   Genes: PPN1 [W0TEQ7_KLUMD]

1650. prot_W0TEV0_exchange
   -> prot_W0TEV0  (cytoplasm)
   Genes: UGP1 [W0TEV0_KLUMD]

1651. prot_W0TEV1_exchange
   -> prot_W0TEV1  (cytoplasm)
   Genes: COQ8 [W0TEV1_KLUMD]

1652. prot_W0TEV6_exchange
   -> prot_W0TEV6  (cytoplasm)
   Genes: THI4 [W0TEV6_KLUMD]

1653. prot_W0TEW3_exchange
   -> prot_W0TEW3  (cytoplasm)
   Genes: W0TEW3_KLUMD

1654. Tyramine:oxygen oxidoreductase(deaminating)(flavin-containing) (No1)
   H2O + oxygen + tyramine + 3.4722e-06 prot_W0TEW3 -> ammonium + hydrogen peroxide + (4-hydroxyphenyl)acetaldehyde  (cytoplasm)
   Genes: W0TEW3_KLUMD

1655. Phenethylamine:oxygen oxidoreductase (deaminating) (No1)
   H2O + oxygen + phenylethylamine + 1.3355e-05 prot_W0TEW3 -> ammonium + hydrogen peroxide + phenylacetaldehyde  (cytoplasm)
   Genes: W0TEW3_KLUMD

1656. phenylacetaldehyde transport
   phenylacetaldehyde [cytoplasm] -> phenylacetaldehyde [extracellular]

1657. phenylacetaldehyde transport (reversible)
   phenylacetaldehyde [extracellular] -> phenylacetaldehyde [cytoplasm]

1658. phenylacetaldehyde transport
   phenylacetaldehyde [cytoplasm] -> phenylacetaldehyde [mitochondrion]

1659. phenylacetaldehyde transport (reversible)
   phenylacetaldehyde [mitochondrion] -> phenylacetaldehyde [cytoplasm]

1660. primary-amine oxidase (No1)
   H2O + oxygen + trimethylenediamine + 3.4722e-06 prot_W0TEW3 -> 3-aminopropanal + ammonium + hydrogen peroxide  (cytoplasm)
   Genes: W0TEW3_KLUMD

1661. 4-(2-Aminoethyl)-1,2-benzenediol:oxygen oxidoreductase(deaminating)(flavin-containing) (No1)
   H2O + oxygen + dopamine + 2.0576e-06 prot_W0TEW3 -> ammonium + hydrogen peroxide + 3,4-dihydroxyphenylacetaldehyde  (cytoplasm)
   Genes: W0TEW3_KLUMD

1662. methylamine:oxygen oxidoreductase (deaminating) (copper-containing) (No1)
   H2O + oxygen + methylamine + 4.9603e-05 prot_W0TEW3 -> ammonium + formaldehyde + hydrogen peroxide  (cytoplasm)
   Genes: W0TEW3_KLUMD

1663. prot_W0TEY0_exchange
   -> prot_W0TEY0  (cytoplasm)
   Genes: DIE2 [W0TEY0_KLUMD]

1664. prot_W0TF05_exchange
   -> prot_W0TF05  (cytoplasm)
   Genes: SOD1 [W0TF05_KLUMD]

1665. superoxide:superoxide oxidoreductase (No1)
   2 H+ + 2 superoxide + 4.9157e-07 prot_W0TF05 -> hydrogen peroxide + oxygen  (cytoplasm)
   Genes: SOD1 [W0TF05_KLUMD]

1666. superoxide:superoxide oxidoreductase (reversible) (No1)
   hydrogen peroxide + oxygen + 4.9157e-07 prot_W0TF05 -> 2 H+ + 2 superoxide  (cytoplasm)
   Genes: SOD1 [W0TF05_KLUMD]

1667. prot_W0TF11_exchange
   -> prot_W0TF11  (cytoplasm)
   Genes: SHM1 [W0TF11_KLUMD]

1668. prot_W0TF23_exchange
   -> prot_W0TF23  (cytoplasm)
   Genes: YDR248C [W0TF23_KLUMD]

1669. ATP:D-Gluconate 6-phosphotransferase (No1)
   ATP + D-gluconate + 2.924e-05 prot_W0TF23 -> 6-phospho-D-gluconate + ADP + H+  (cytoplasm)
   Genes: YDR248C [W0TF23_KLUMD]

1670. ATP:D-Gluconate 6-phosphotransferase, EC 2.7.1.12
   6-phospho-D-gluconate + ADP + H+ -> ATP + D-gluconate  (cytoplasm)

1671. 6-phosphogluconate phosphatase, EC 3.1.3.-, 3.1.3.2, 3.1.3.29
   6-phospho-D-gluconate -> phosphate + D-gluconate  (cytoplasm)

1672. 6-Phospho-D-gluconate transport in/out via proton symport (reversible)
   6-phospho-D-gluconate [cytoplasm] + H+ [cytoplasm] -> H+ [extracellular] + 6-phospho-D-gluconate [extracellular]

1673. 6-Phospho-D-gluconate transport in/out via proton symport
   H+ [extracellular] + 6-phospho-D-gluconate [extracellular] -> 6-phospho-D-gluconate [cytoplasm] + H+ [cytoplasm]

1674. prot_W0TF31_exchange
   -> prot_W0TF31  (cytoplasm)
   Genes: RER2 [W0TF31_KLUMD]

1675. prot_W0TF38_exchange
   -> prot_W0TF38  (cytoplasm)
   Genes: UGA2 [W0TF38_KLUMD]

1676. prot_W0TF55_exchange
   -> prot_W0TF55  (cytoplasm)
   Genes: HXK2 [W0TF55_KLUMD]

1677. prot_W0TFA2_exchange
   -> prot_W0TFA2  (cytoplasm)
   Genes: GLO1 [W0TFA2_KLUMD]

1678. prot_W0TFE1_exchange
   -> prot_W0TFE1  (cytoplasm)
   Genes: PCM1 [W0TFE1_KLUMD]

1679. prot_W0TFF3_exchange
   -> prot_W0TFF3  (cytoplasm)
   Genes: PGA3 [W0TFF3_KLUMD]

1680. prot_W0TFG2_exchange
   -> prot_W0TFG2  (cytoplasm)
   Genes: CDS1 [W0TFG2_KLUMD]

1681. prot_W0TFG9_exchange
   -> prot_W0TFG9  (cytoplasm)
   Genes: MET3 [W0TFG9_KLUMD]

1682. prot_W0TFP1_exchange
   -> prot_W0TFP1  (cytoplasm)
   Genes: CCP1 [W0TFP1_KLUMD]

1683. prot_W0TFQ0_exchange
   -> prot_W0TFQ0  (cytoplasm)
   Genes: RIB3 [W0TFQ0_KLUMD]

1684. prot_W0TFS9_exchange
   -> prot_W0TFS9  (cytoplasm)
   Genes: PHO8 [W0TFS9_KLUMD]

1685. prot_W0TFU0_exchange
   -> prot_W0TFU0  (cytoplasm)
   Genes: SFA1 [W0TFU0_KLUMD]

1686. prot_W0TFW6_exchange
   -> prot_W0TFW6  (cytoplasm)
   Genes: LPD1 [W0TFW6_KLUMD]

1687. prot_W0TFZ8_exchange
   -> prot_W0TFZ8  (cytoplasm)
   Genes: ERG13 [W0TFZ8_KLUMD]

1688. prot_W0TG09_exchange
   -> prot_W0TG09  (cytoplasm)
   Genes: MAP2 [W0TG09_KLUMD]

1689. prot_W0TG25_exchange
   -> prot_W0TG25  (cytoplasm)
   Genes: RNR1 [W0TG25_KLUMD]

1690. prot_W0TG93_exchange
   -> prot_W0TG93  (cytoplasm)
   Genes: TDH2 [W0TG93_KLUMD]

1691. prot_W0TGD1_exchange
   -> prot_W0TGD1  (cytoplasm)
   Genes: ARO2 [W0TGD1_KLUMD]

1692. prot_W0TGF8_exchange
   -> prot_W0TGF8  (cytoplasm)
   Genes: SDH4 [W0TGF8_KLUMD]

1693. prot_W0TGH6_exchange
   -> prot_W0TGH6  (cytoplasm)
   Genes: LAP2 [W0TGH6_KLUMD]

1694. leukotriene A4 hydrolase (No1)
   H2O + leukotriene A4 + 8.3417e-09 prot_W0TGH6 -> (5S,6S)-di-HETE  (cytoplasm)
   Genes: LAP2 [W0TGH6_KLUMD]

1695. leukotriene A4 hydrolase (reversible) (No1)
   (5S,6S)-di-HETE + 8.3417e-09 prot_W0TGH6 -> H2O + leukotriene A4  (cytoplasm)
   Genes: LAP2 [W0TGH6_KLUMD]

1696. leukotriene A4 hydrolase (No1)
   H2O + leukotriene A4 + 8.3417e-09 prot_W0TGH6 -> Delta(6)-trans,Delta(8)-cis-leukotriene B4  (cytoplasm)
   Genes: LAP2 [W0TGH6_KLUMD]

1697. leukotriene A4 hydrolase (reversible) (No1)
   Delta(6)-trans,Delta(8)-cis-leukotriene B4 + 8.3417e-09 prot_W0TGH6 -> H2O + leukotriene A4  (cytoplasm)
   Genes: LAP2 [W0TGH6_KLUMD]

1698. leukotriene A4 hydrolase (No1)
   H2O + leukotriene A4 + 8.3417e-09 prot_W0TGH6 -> leukotriene B4  (cytoplasm)
   Genes: LAP2 [W0TGH6_KLUMD]

1699. leukotriene A4 hydrolase (reversible) (No1)
   leukotriene B4 + 8.3417e-09 prot_W0TGH6 -> H2O + leukotriene A4  (cytoplasm)
   Genes: LAP2 [W0TGH6_KLUMD]

1700. leukotriene A4 hydrolase (No1)
   H2O [nucleus] + leukotriene A4 [nucleus] + 8.3417e-09 prot_W0TGH6 [cytoplasm] -> (5S,6S)-di-HETE [nucleus]
   Genes: LAP2 [W0TGH6_KLUMD]

1701. leukotriene A4 hydrolase (reversible) (No1)
   (5S,6S)-di-HETE [nucleus] + 8.3417e-09 prot_W0TGH6 [cytoplasm] -> H2O [nucleus] + leukotriene A4 [nucleus]
   Genes: LAP2 [W0TGH6_KLUMD]

1702. leukotriene A4 hydrolase (No1)
   H2O [nucleus] + leukotriene A4 [nucleus] + 8.3417e-09 prot_W0TGH6 [cytoplasm] -> Delta(6)-trans,Delta(8)-cis-leukotriene B4 [nucleus]
   Genes: LAP2 [W0TGH6_KLUMD]

1703. leukotriene A4 hydrolase (reversible) (No1)
   Delta(6)-trans,Delta(8)-cis-leukotriene B4 [nucleus] + 8.3417e-09 prot_W0TGH6 [cytoplasm] -> H2O [nucleus] + leukotriene A4 [nucleus]
   Genes: LAP2 [W0TGH6_KLUMD]

1704. leukotriene A4 hydrolase (No1)
   H2O [nucleus] + leukotriene A4 [nucleus] + 8.3417e-09 prot_W0TGH6 [cytoplasm] -> leukotriene B4 [nucleus]
   Genes: LAP2 [W0TGH6_KLUMD]

1705. leukotriene A4 hydrolase (reversible) (No1)
   leukotriene B4 [nucleus] + 8.3417e-09 prot_W0TGH6 [cytoplasm] -> H2O [nucleus] + leukotriene A4 [nucleus]
   Genes: LAP2 [W0TGH6_KLUMD]

1706. prot_W0TGH7_exchange
   -> prot_W0TGH7  (cytoplasm)
   Genes: CDD1 [W0TGH7_KLUMD]

1707. prot_W0TGI2_exchange
   -> prot_W0TGI2  (cytoplasm)
   Genes: HST4 [W0TGI2_KLUMD]

1708. prot_W0TGJ8_exchange
   -> prot_W0TGJ8  (cytoplasm)
   Genes: COQ4 [W0TGJ8_KLUMD]

1709. prot_W0TGM3_exchange
   -> prot_W0TGM3  (cytoplasm)
   Genes: IPK1 [W0TGM3_KLUMD]

1710. prot_W0TGM4_exchange
   -> prot_W0TGM4  (cytoplasm)
   Genes: ADE12 [W0TGM4_KLUMD]

1711. prot_W0TGP2_exchange
   -> prot_W0TGP2  (cytoplasm)
   Genes: GLN1 [W0TGP2_KLUMD]

1712. prot_W0TH19_exchange
   -> prot_W0TH19  (cytoplasm)
   Genes: ALG6 [W0TH19_KLUMD]

1713. prot_W0TH65_exchange
   -> prot_W0TH65  (cytoplasm)
   Genes: HEM14 [W0TH65_KLUMD]

1714. prot_W0THB9_exchange
   -> prot_W0THB9  (cytoplasm)
   Genes: NCE103 [W0THB9_KLUMD]

1715. bicarbonate formation (No1)
   carbon dioxide + H2O + 1.382e-10 prot_W0THB9 -> bicarbonate + H+  (cytoplasm)
   Genes: NCE103 [W0THB9_KLUMD]

1716. prot_W0THE4_exchange
   -> prot_W0THE4  (cytoplasm)
   Genes: MLS1 [W0THE4_KLUMD]

1717. prot_W0THF2_exchange
   -> prot_W0THF2  (cytoplasm)
   Genes: SET1 [W0THF2_KLUMD]

1718. prot_W0THG6_exchange
   -> prot_W0THG6  (cytoplasm)
   Genes: GSC2 [W0THG6_KLUMD]

1719. prot_W0THR2_exchange
   -> prot_W0THR2  (cytoplasm)
   Genes: MET12 [W0THR2_KLUMD]

1720. prot_W0THR5_exchange
   -> prot_W0THR5  (cytoplasm)
   Genes: TKL2 [W0THR5_KLUMD]

1721. prot_W0THS9_exchange
   -> prot_W0THS9  (cytoplasm)
   Genes: TPS1 [W0THS9_KLUMD]

1722. prot_W0THU4_exchange
   -> prot_W0THU4  (cytoplasm)
   Genes: ARO7 [W0THU4_KLUMD]

1723. prot_W0THV6_exchange
   -> prot_W0THV6  (cytoplasm)
   Genes: ARO9 [W0THV6_KLUMD]

1724. prot_W0TI78_exchange
   -> prot_W0TI78  (cytoplasm)
   Genes: MSK1 [W0TI78_KLUMD]

1725. prot_W0TIH4_exchange
   -> prot_W0TIH4  (cytoplasm)
   Genes: URA7 [W0TIH4_KLUMD]

1726. prot_W0TIM9_exchange
   -> prot_W0TIM9  (cytoplasm)
   Genes: PET112 [W0TIM9_KLUMD]

1727. prot_W0TIS0_exchange
   -> prot_W0TIS0  (cytoplasm)
   Genes: NEO1 [W0TIS0_KLUMD]

1728. prot_W0TJL8_exchange
   -> prot_W0TJL8  (cytoplasm)
   Genes: PLC1 [W0TJL8_KLUMD]

1729. prot_W0TK60_exchange
   -> prot_W0TK60  (cytoplasm)
   Genes: CYC3 [W0TK60_KLUMD]

1730. prot_W0TKL8_exchange
   -> prot_W0TKL8  (cytoplasm)
   Genes: SDH2 [W0TKL8_KLUMD]

1731. ADP-ribose 2,3-cyclic phosphodiesterase, EC 3.1.4.37
   2',3'-cyclic AMP + H+ + H2O -> adenosine 2'-phosphate  (cytoplasm)
   Genes: CPD1 [W0T783_KLUMD]

1732. alkaline phosphatase, EC 3.1.3.-
   adenosine 2'-phosphate + H2O -> adenosine + phosphate  (cytoplasm)

1733. Adenosine- 2'-Monophosphate transport in via proton symport (reversible)
   adenosine 2'-phosphate [cytoplasm] + H+ [cytoplasm] -> H+ [extracellular] + adenosine 2'-phosphate [extracellular]

1734. Adenosine- 2'-Monophosphate transport in via proton symport
   H+ [extracellular] + adenosine 2'-phosphate [extracellular] -> adenosine 2'-phosphate [cytoplasm] + H+ [cytoplasm]

1735. D-arabinose 1-dehydrogenase (NAD), EC 1.1.1.116
   D-arabinose + NAD -> D-arabinono-1,4-lactone + H+ + NADH  (cytoplasm)
   Genes: ARA2 [W0TE16_KLUMD]

1736. deoxyhypusine synthase, cytosolic/mitochondrial, EC 2.5.1.46
   H2O [cytoplasm] + spermidine [cytoplasm] + ubiquinone-6 [mitochondrion] -> 4-aminobutanal [cytoplasm] + trimethylenediamine [cytoplasm] + ubiquinol-6 [mitochondrion]
   Genes: DYS1 [W0TJ83_KLUMD]

1737. geranylgeranyltranstransferase
   geranylgeranyl diphosphate + isopentenyl diphosphate -> diphosphate + pentaprenyl diphosphate  (cytoplasm)

1738. pentaprenyl diphosphate transport
   pentaprenyl diphosphate [cytoplasm] -> pentaprenyl diphosphate [mitochondrion]

1739. pentaprenyl diphosphate transport (reversible)
   pentaprenyl diphosphate [mitochondrion] -> pentaprenyl diphosphate [cytoplasm]

1740. glucosamine-6-phosphate deaminase
   alpha-D-glucosamine 6-phosphate + H2O -> ammonium + D-fructose 6-phosphate  (cytoplasm)

1741. D-tagatose 6-phosphate 4-epimerase (reversible)
   D-fructose 6-phosphate -> D-tagatofuranose 6-phosphate  (cytoplasm)